# Carbohydrate metabolism > starch metabolism > biosynthesis > starch synthase activities > granule-bound starch (amylose) synthase

Organism: Cardamine hirsuta
Source: MapMan bin assignment (PLAZA 5.0)

Genes assigned to this bin (1):
- CARHR032230

Identifier: 3.2.2.4.6
Parent bin: Carbohydrate metabolism > starch metabolism > biosynthesis > starch synthase activities
